Pathway: Exopolysaccharide biosynthesis - Pseudomonas zeae
KEGG pathway pze00543
Organism: Pseudomonas zeae (Prokaryotes > Bacteria > other Gammaproteobacteria > Pseudomonas)
The steps and any description are KEGG's general ones. This genome's genes are matched to them by orthology.
Class: Metabolism > Glycan biosynthesis and metabolism

Genes:
alg8 (HU754_006265): mannuronan synthase [K19290; EC 2.4.1.33]
HU754_006260: alginate biosynthesis protein Alg44 [K19291; EC 2.4.1.33]
HU754_006230: MBOAT family protein [K19294]
HU754_006225: alginate O-acetyltransferase [K19295]
HU754_006220: alginate O-acetyltransferase AlgF [K19296]
HU754_006240: alginate O-acetyltransferase [K19293]
pgaC (HU754_001905): poly-beta-1,6 N-acetyl-D-glucosamine synthase [K11936; EC 2.4.1.-]
pgaD (HU754_001910): poly-beta-1,6-N-acetyl-D-glucosamine biosynthesis protein PgaD [K11937]
HU754_002270: serine acetyltransferase [K00640; EC 2.3.1.30]
cysE (HU754_024370): serine O-acetyltransferase [K00640; EC 2.3.1.30]
